Coenzyme A biosynthesis in Lampropedia cohaerens

Class: Cofactor biosynthesis. Proteins placed by automatic annotation (unreviewed entries).

Sub-pathway: CoA from (R)-pantothenate
Step 1 of 5: pantothenate kinase (EC 2.7.1.33). Genes: coaX (AAV94_12055, A0A0U1PX04)
  (R)-pantothenate + ATP = (R)-4'-phosphopantothenate + ADP + H(+) [RHEA:16373]
Step 3 of 5: phosphopantothenoylcysteine decarboxylase (EC 4.1.1.36); phosphopantothenate--cysteine ligase (CTP) (EC 6.3.2.5). Genes: coaBC (AAV94_02650, A0A0U1Q2D4)
  N-[(R)-4-phosphopantothenoyl]-L-cysteine + H(+) = (R)-4'-phosphopantetheine + CO2 [RHEA:16793]
  (R)-4'-phosphopantothenate + L-cysteine + CTP = N-[(R)-4-phosphopantothenoyl]-L-cysteine + CMP + diphosphate + H(+) [RHEA:19397]
Step 4 of 5: pantetheine-phosphate adenylyltransferase (EC 2.7.7.3). Genes: coaD (AAV94_06880, A0A0U1Q0P4)
  (R)-4'-phosphopantetheine + ATP + H(+) = 3'-dephospho-CoA + diphosphate [RHEA:19801]
Step 5 of 5: dephospho-CoA kinase (EC 2.7.1.24). Genes: coaE (AAV94_01485, A0A0U1Q2X4)
  3'-dephospho-CoA + ATP = ADP + CoA + H(+) [RHEA:18245]
